Pentose phosphate pathway in Salinimicrobium tongyeongense HN-2-9-2

Genome GCF_026109735.1 (Bacteroidota); 4 of 8 orthologous groups present.

- Pgl, 6-phosphogluconolactonase (COG0363; EC 3.1.1.31): JRG66_RS07630 (WP_265165346.1, 639 aa)
  6-phospho-D-glucono-1,5-lactone + H2O = 6-phospho-D-gluconate + H(+)
- Rpe, Ribulose-5-phosphate 3-epimerase (COG0036; EC 5.1.3.1): JRG66_RS03380 (WP_265164339.1, 220 aa)
  D-ribulose 5-phosphate = D-xylulose 5-phosphate
- RpiB, Ribose 5-phosphate isomerase B (COG0698; EC 5.3.1.6): JRG66_RS07370 (WP_265165276.1, 143 aa)
  aldehydo-D-ribose 5-phosphate = D-ribulose 5-phosphate
- TalB, Transaldolase (COG0176; EC 2.2.1.2): JRG66_RS04225 (WP_265164499.1, 217 aa), JRG66_RS15300 (WP_265163627.1, 217 aa)
  D-sedoheptulose 7-phosphate + D-glyceraldehyde 3-phosphate = D-erythrose 4-phosphate + beta-D-fructose 6-phosphate
Not found in this genome: Zwf (COG0364), Gnd (COG0362), RpiA (COG0120), TktA (COG0021)
